Organism: Oropetium thomaeum
Source: OthomaeumCyc enzyme list, placed on PMN pathways by enzyme name (computationally predicted pathway/genome database)

Reaction steps:
1. 2 (2E,6E)-farnesyl diphosphate + NAD(P)H + H+ <=> squalene + 2 diphosphate + NAD(P)+ (EC 2.5.1.21)
   enzyme: squalene synthase, encoded by Oropetium_20150105_07918
2. squalene + dioxygen + a reduced [NADPH-hemoprotein reductase] => (3S)-2,3-epoxy-2,3-dihydrosqualene + H2O + an oxidized [NADPH-hemoprotein reductase] (EC 1.14.14.17)
   enzyme: squalene,NADPH:oxygen oxidoreductase (2,3-epoxidizing), encoded by Oropetium_20150105_00588

Genes (2): Oropetium_20150105_07918, Oropetium_20150105_00588

The pathway described above is: epoxysqualene biosynthesis

Identifier: PWY-5670
Pathway class: Fatty Acid and Lipid Biosynthesis; Triterpenoid Biosynthesis
Part of: plant sterol biosynthesis II; phytosterol biosynthesis (plants)
Linked pathways: (2E,6E)-farnesyl diphosphate -> trans, trans-farnesyl diphosphate biosynthesis
Evidence in the reference record: computational

Summary (from the reference record of this pathway):
squalene is a naturally occurring polyprenyl compound primarily known for its key role as an intermediate in sterol biosynthesis. The name originates from the scientific name for the shark (Squalus spp.), since shark liver oil is considered the richest source of squalene. However, squalene is abundant in many plant oils, including olive oil, palm oil, wheat-germ oil, amaranth oil, and rice bran oil. Squalene is structurally similar to β-carotene, and is produced in two steps from two molecules of (2E,6E)-farnesyl diphosphate which are joined and reduced by the enzyme squalene synthase. After its biosynthesis, squalene can be transported to other areas of the body for incorporation into tissues (in humans, about 60 percent of dietary squalene is absorbed and transported in serum to be distributed ubiquitously in different tissues, with the greatest concentration in the skin [PMID 9988781]) or it can be further metabolized by the enzyme squalene monooxygenase, generating (3S)-2,3-epoxy-2,3-dihydrosqualene. The fate of (3S)-2,3-epoxy-2,3-dihydrosqualene is different in different organisms. In animals and fungi it is substrate for lanosterol synthase, an enzyme that generates lanosterol, a main gateway for the synthesis of all other sterols in these organisms, including cholesterol (see cholesterol biosynthesis I). In plants (3S)-2,3-epoxy-2,3-dihydrosqualene is processed by cycloartenol synthase, which generates cycloartenol. This compound is then converted to many different sterol compounds (see phytosterol biosynthesis (plants)). Sterol biosynthesis by prokaryotic organisms is very rare. However, steroid precursors including lanosterol and cycloartenol were isolated from several prokaryotes, including Stigmatella aurantiaca [PMID 12519197], Nannocystis exedens, Gemmata obscuriglobus [PMID 14660793] and Methylosphaera hansonii [PMID 10802170]. In addtions, genes encoding the enzymes sqalene epoxidase and lanosterol synthase have been cloned from Methylococcus capsulatus [PMID 17928701].
